Organism: Arthrobacter globiformis NBRC 12137. Proteins placed by automatic annotation (unreviewed entries).

Sub-pathway: CDP-diacylglycerol from sn-glycerol 3-phosphate
Step 3 of 3: phosphatidate cytidylyltransferase (EC 2.7.7.41). Genes: cdsA (ARGLB_098_00330, H0QT57)
  a 1,2-diacyl-sn-glycero-3-phosphate + CTP + H(+) = a CDP-1,2-diacyl-sn-glycerol + diphosphate [RHEA:16229]

Pathway: CDP-diacylglycerol biosynthesis (phospholipid metabolism) in Arthrobacter globiformis NBRC 12137.
